Pyridoxine 5'-phosphate biosynthesis in Litoreibacter meonggei

Class: Cofactor biosynthesis. Proteins placed by automatic annotation (unreviewed entries).

Sub-pathway: pyridoxine 5'-phosphate from D-erythrose 4-phosphate
Step 4 of 5: 4-hydroxythreonine-4-phosphate dehydrogenase (EC 1.1.1.262). Genes: pdxA (BCF46_2529, A0A497VU69)
  4-(phosphooxy)-L-threonine + NAD(+) = 3-amino-2-oxopropyl phosphate + CO2 + NADH [RHEA:32275]
Step 5 of 5: pyridoxine 5'-phosphate synthase (EC 2.6.99.2). Genes: pdxJ (BCF46_3379, A0A497VJI4)
  3-amino-2-oxopropyl phosphate + 1-deoxy-D-xylulose 5-phosphate = pyridoxine 5'-phosphate + phosphate + 2 H2O + H(+) [RHEA:15265]
